Isopentenyl diphosphate biosynthesis via DXP pathway in Sphingomonas edaphi

Class: Isoprenoid biosynthesis. Proteins placed by automatic annotation (unreviewed entries).

Sub-pathway: isopentenyl diphosphate from 1-deoxy-D-xylulose 5-phosphate
Step 1 of 6: 1-deoxy-D-xylulose-5-phosphate reductoisomerase (EC 1.1.1.267). Genes: dxr (D3M59_01075, A0A418Q1E8)
  2-C-methyl-D-erythritol 4-phosphate + NADP(+) = 1-deoxy-D-xylulose 5-phosphate + NADPH + H(+) [RHEA:13717]
Step 3 of 6: 4-(cytidine 5'-diphospho)-2-C-methyl-D-erythritol kinase (EC 2.7.1.148). Genes: ispE (D3M59_00805, A0A418Q1A6)
  4-CDP-2-C-methyl-D-erythritol + ATP = 4-CDP-2-C-methyl-D-erythritol 2-phosphate + ADP + H(+) [RHEA:18437]
Step 4 of 6: 2-C-methyl-D-erythritol 2,4-cyclodiphosphate synthase (EC 4.6.1.12); 2-C-methyl-D-erythritol 4-phosphate cytidylyltransferase (EC 2.7.7.60). Genes: ispDF (D3M59_00935, A0A418Q0Y6)
  4-CDP-2-C-methyl-D-erythritol 2-phosphate = 2-C-methyl-D-erythritol 2,4-cyclic diphosphate + CMP [RHEA:23864]
  2-C-methyl-D-erythritol 4-phosphate + CTP + H(+) = 4-CDP-2-C-methyl-D-erythritol + diphosphate [RHEA:13429]
Step 5 of 6: (E)-4-hydroxy-3-methylbut-2-enyl-diphosphate synthase (flavodoxin) (EC 1.17.7.3). Genes: ispG (D3M59_06690, A0A418Q3W7)
  (2E)-4-hydroxy-3-methylbut-2-enyl diphosphate + oxidized [flavodoxin] + H2O + 2 H(+) = 2-C-methyl-D-erythritol 2,4-cyclic diphosphate + reduced [flavodoxin] [RHEA:43604]
Step 6 of 6: 4-hydroxy-3-methylbut-2-enyl diphosphate reductase (EC 1.17.7.4). Genes: ispH (D3M59_09740, A0A418PZ66)
  isopentenyl diphosphate + 2 oxidized [2Fe-2S]-[ferredoxin] + H2O = (2E)-4-hydroxy-3-methylbut-2-enyl diphosphate + 2 reduced [2Fe-2S]-[ferredoxin] + 2 H(+) [RHEA:24488]
  dimethylallyl diphosphate + 2 oxidized [2Fe-2S]-[ferredoxin] + H2O = (2E)-4-hydroxy-3-methylbut-2-enyl diphosphate + 2 reduced [2Fe-2S]-[ferredoxin] + 2 H(+) [RHEA:24825]
